Roseitalea-porphyridii (paromita98/RECONSTRUCTION-OF-GENOME-SCALE-METABOLIC-MODEL): octanoyl-[acyl-carrier protein] biosynthesis (mitochondria, yeast)
Organism: Roseitalea porphyridii
48 reactions and 10 genes.

1. (3R)-3-Hydroxybutanoyl-[acyl-carrier-protein] hydro-lyase, EC 4.2.1.59, 4.2.1.58, 4.2.1.60, 4.2.1.61
   (R)-3-Hydroxybutanoyl-[acyl-carrier protein] -> H2O + But-2-enoyl-[acyl-carrier protein]  (cytosol)
   Genes: NZ_CP036532_1_684224_683724

2. 3-hydroxyacyl-[acyl-carrier-protein] dehydratase (n-C4:0), EC 4.2.1.59, 4.2.1.58, 4.2.1.60, 4.2.1.61
   (R)-3-Hydroxyacyl-[acyl-carrier protein] <-> H2O + But-2-enoyl-[acyl-carrier protein]  (cytosol)
   Genes: NZ_CP036532_1_684224_683724

3. (3R)-3-Hydroxybutanoyl-[acyl-carrier-protein] hydro-lyase, EC 4.2.1.59, 4.2.1.58, 4.2.1.60, 4.2.1.61
   D-3-Hydroxyhexanoyl-[acp] <-> H2O + (2E)-Hexenoyl-[acp]  (cytosol)
   Genes: NZ_CP036532_1_441983_443503 or NZ_CP036532_1_684224_683724 or NZ_CP036532_1_918124_916592

4. Hexanoyl-[acyl-carrier protein]:oxoacyl- and enoyl-reducing and thioester-hydrolysing), EC 2.3.1.86, 2.3.1.85
   H+ + NADPH + (2E)-Hexenoyl-[acp] -> NADP + Hexanoyl-ACP  (cytosol)
   Genes: NZ_CP036532_1_441983_443503 or NZ_CP036532_1_918124_916592 or NZ_CP036532_1_989057_988296

5. hexanoyl-[acyl-carrier protein]:malonyl-[acyl-carrier-protein] C-acyltransferase (decarboxylating), EC 2.3.1.179, 2.3.1.41
   H+ + Hexanoyl-ACP + Malonyl-acyl-carrierprotein- -> CO2 + 3-oxooctanoyl-acp + ACP  (cytosol)
   Genes: NZ_CP036532_1_1339208_1340461 or NZ_CP036532_1_139637_140842 or NZ_CP036532_1_1434014_1434982 or NZ_CP036532_1_2526525_2527781 or NZ_CP036532_1_441983_443503 or NZ_CP036532_1_683691_682477 or NZ_CP036532_1_918124_916592

6. (3R)-3-Hydroxyoctanoyl-[acyl-carrier-protein]:NADP+ oxidoreductase, EC 1.1.1.100
   NADP + (R)-3-Hydroxyoctanoyl-[acyl-carrier protein] <-> H+ + NADPH + 3-oxooctanoyl-acp  (cytosol)
   Genes: NZ_CP036532_1_1338063_1338797 or NZ_CP036532_1_441983_443503 or NZ_CP036532_1_918124_916592

7. (3R)-3-Hydroxypalmitoyl-[acyl-carrier-protein] hydro-lyase, EC 4.2.1.59, 4.2.1.58, 4.2.1.60, 4.2.1.61
   R-3-hydroxypalmitoyl-acyl-carrierprotein- <-> H2O + (2E)-Hexadecenoyl-[acp]  (cytosol)
   Genes: NZ_CP036532_1_441983_443503 or NZ_CP036532_1_684224_683724 or NZ_CP036532_1_918124_916592

8. trans hexadecenoyl-[acp] reductase (NADPH, B-specific), EC 1.3.1.39, 1.3.1.10
   H+ + NADPH + (2E)-Hexadecenoyl-[acp] <-> NADP + Palmitoyl-ACP  (cytosol)
   Genes: NZ_CP036532_1_989057_988296

9. 3-oxoacyl-[acyl-carrier-protein] synthase (n-C18:0), EC 2.3.1.179, 2.3.1.41
   H+ + Malonyl-acyl-carrierprotein- + Palmitoyl-ACP -> CO2 + ACP + 3-Oxooctadecanoyl-[acyl-carrier protein]  (cytosol)
   Genes: NZ_CP036532_1_1339208_1340461 or NZ_CP036532_1_139637_140842 or NZ_CP036532_1_2526525_2527781 or NZ_CP036532_1_683691_682477

10. 3-oxoacyl-[acyl-carrier-protein] reductase (n-C18:0), EC 1.1.1.100
   H+ + NADPH + 3-Oxooctadecanoyl-[acyl-carrier protein] <-> NADP + R-3-Hydroxyoctadecanoyl-acyl-carrierprotein-  (cytosol)
   Genes: NZ_CP036532_1_1338063_1338797

11. 3-hydroxyacyl-[acyl-carrier-protein] dehydratase (n-C18:0), EC 4.2.1.59, 4.2.1.58, 4.2.1.60, 4.2.1.61
   R-3-Hydroxyoctadecanoyl-acyl-carrierprotein- -> H2O + trans-octadec-2-enoyl-[acyl-carrier protein]  (cytosol)
   Genes: NZ_CP036532_1_684224_683724

12. (3R)-3-Hydroxybutanoyl-[acyl-carrier-protein] hydro-lyase, EC 4.2.1.59, 4.2.1.58, 4.2.1.60, 4.2.1.61
   (R)-3-Hydroxyoctanoyl-[acyl-carrier protein] -> H2O + (2E)-Octenoyl-[acp]  (cytosol)
   Genes: NZ_CP036532_1_441983_443503 or NZ_CP036532_1_684224_683724 or NZ_CP036532_1_918124_916592

13. Octanoyl-[acyl-carrier protein]:malonyl-CoA C-acyltransferase(decarboxylating, oxoacyl- and enoyl-reducing and thioester-hydrolysing), EC 2.3.1.86, 2.3.1.85
   H+ + NADPH + (2E)-Octenoyl-[acp] -> NADP + Octanoyl-ACP  (cytosol)
   Genes: NZ_CP036532_1_441983_443503 or NZ_CP036532_1_918124_916592 or NZ_CP036532_1_989057_988296

14. Octanoyl-[acyl-carrier protein]:malonyl-[acyl-carrier-protein] C-acyltransferase (decarboxylating), EC 2.3.1.179, 2.3.1.41
   H+ + Octanoyl-ACP + Malonyl-acyl-carrierprotein- -> CO2 + 3-oxodecanoyl-acp + ACP  (cytosol)
   Genes: NZ_CP036532_1_1339208_1340461 or NZ_CP036532_1_139637_140842 or NZ_CP036532_1_1434014_1434982 or NZ_CP036532_1_2526525_2527781 or NZ_CP036532_1_441983_443503 or NZ_CP036532_1_683691_682477 or NZ_CP036532_1_918124_916592

15. (3R)-3-Hydroxydecanoyl-[acyl-carrier-protein]:NADP+ oxidoreductase, EC 1.1.1.100
   H+ + NADPH + 3-oxodecanoyl-acp -> NADP + (R)-3-Hydroxydecanoyl-[acyl-carrier protein]  (cytosol)
   Genes: NZ_CP036532_1_1338063_1338797 or NZ_CP036532_1_441983_443503 or NZ_CP036532_1_918124_916592

16. (3R)-3-Hydroxybutanoyl-[acyl-carrier-protein] hydro-lyase, EC 4.2.1.59, 4.2.1.58, 4.2.1.60, 4.2.1.61
   (R)-3-Hydroxydecanoyl-[acyl-carrier protein] <-> H2O + (2E)-Decenoyl-[acp]  (cytosol)
   Genes: NZ_CP036532_1_441983_443503 or NZ_CP036532_1_684224_683724 or NZ_CP036532_1_918124_916592

17. (3R)-3-Hydroxypalmitoyl-[acyl-carrier-protein] hydro-lyase, EC 4.2.1.59, 4.2.1.58, 4.2.1.60, 4.2.1.61
   HMA <-> H2O + (2E)-Tetradecenoyl-[acp]  (cytosol)
   Genes: NZ_CP036532_1_441983_443503 or NZ_CP036532_1_684224_683724 or NZ_CP036532_1_918124_916592

18. (3R)-3-Hydroxypalmitoyl-[acyl-carrier-protein]:NADP+ oxidoreductase, EC 1.1.1.100
   NADP + R-3-hydroxypalmitoyl-acyl-carrierprotein- <-> H+ + NADPH + 3-oxohexadecanoyl-acp  (cytosol)
   Genes: NZ_CP036532_1_1338063_1338797 or NZ_CP036532_1_441983_443503 or NZ_CP036532_1_918124_916592

19. (3R)-3-Hydroxyhexanoyl-[acyl-carrier-protein]:NADP+ oxidoreductase, EC 1.1.1.100
   NADP + D-3-Hydroxyhexanoyl-[acp] <-> H+ + NADPH + 3-Oxohexanoyl-[acp]  (cytosol)
   Genes: NZ_CP036532_1_1338063_1338797 or NZ_CP036532_1_441983_443503 or NZ_CP036532_1_918124_916592

20. (3R)-3-Hydroxybutanoyl-[acyl-carrier protein]:NADP+ oxidoreductase, EC 1.1.1.100
   NADP + (R)-3-Hydroxybutanoyl-[acyl-carrier protein] <-> H+ + NADPH + Acetoacetyl-ACP  (cytosol)
   Genes: NZ_CP036532_1_1338063_1338797 or NZ_CP036532_1_441983_443503 or NZ_CP036532_1_918124_916592

21. (3R)-3-Hydroxydodecanoyl-[acyl-carrier-protein]:NADP+ oxidoreductase, EC 1.1.1.100
   NADP + D-3-Hydroxydodecanoyl-[acp] <-> H+ + NADPH + 3-oxododecanoyl-acp  (cytosol)
   Genes: NZ_CP036532_1_1338063_1338797 or NZ_CP036532_1_441983_443503 or NZ_CP036532_1_918124_916592

22. (3R)-3-Hydroxytetradecanoyl-[acyl-carrier-protein]:NADP+ oxidoreductase, EC 1.1.1.100
   NADP + HMA <-> H+ + NADPH + 3-oxotetradecanoyl-acp  (cytosol)
   Genes: NZ_CP036532_1_1338063_1338797 or NZ_CP036532_1_441983_443503 or NZ_CP036532_1_918124_916592

23. Tetradecanoyl-[acyl-carrier protein]:malonyl-[acyl-carrier-protein] C-acyltransferase (decarboxylating), EC 2.3.1.179, 2.3.1.41
   H+ + Myristoyl-ACP + Malonyl-acyl-carrierprotein- -> CO2 + 3-oxohexadecanoyl-acp + ACP  (cytosol)
   Genes: NZ_CP036532_1_1339208_1340461 or NZ_CP036532_1_139637_140842 or NZ_CP036532_1_1434014_1434982 or NZ_CP036532_1_2526525_2527781 or NZ_CP036532_1_441983_443503 or NZ_CP036532_1_683691_682477 or NZ_CP036532_1_918124_916592

24. butyryl-[acyl-carrier protein]:malonyl-[acyl-carrier-protein] C-acyltransferase (decarboxylating), EC 2.3.1.179, 2.3.1.41
   H+ + Butyryl-ACP + Malonyl-acyl-carrierprotein- -> CO2 + 3-Oxohexanoyl-[acp] + ACP  (cytosol)
   Genes: NZ_CP036532_1_1339208_1340461 or NZ_CP036532_1_139637_140842 or NZ_CP036532_1_1434014_1434982 or NZ_CP036532_1_2526525_2527781 or NZ_CP036532_1_441983_443503 or NZ_CP036532_1_683691_682477 or NZ_CP036532_1_918124_916592

25. Decanoyl-[acyl-carrier protein]:malonyl-[acyl-carrier-protein] C-acyltransferase (decarboxylating), EC 2.3.1.179, 2.3.1.41
   H+ + Decanoyl-ACP + Malonyl-acyl-carrierprotein- -> CO2 + 3-oxododecanoyl-acp + ACP  (cytosol)
   Genes: NZ_CP036532_1_1339208_1340461 or NZ_CP036532_1_139637_140842 or NZ_CP036532_1_1434014_1434982 or NZ_CP036532_1_2526525_2527781 or NZ_CP036532_1_441983_443503 or NZ_CP036532_1_683691_682477 or NZ_CP036532_1_918124_916592

26. Dodecanoyl-[acyl-carrier protein]: malonyl-CoA C-acyltransferase(decarboxylating, oxoacyl- and enoyl-reducing and thioester-hydrolysing), EC 2.3.1.86, 2.3.1.85
   H+ + NADPH + (2E)-Dodecenoyl-[acp] -> NADP + Dodecanoyl-ACP  (cytosol)
   Genes: NZ_CP036532_1_441983_443503 or NZ_CP036532_1_918124_916592 or NZ_CP036532_1_989057_988296

27. dodecanoyl-[acyl-carrier-protein]:malonyl-[acyl-carrier-protein] C-acyltransferase (decarboxylating), EC 2.3.1.179, 2.3.1.41
   H+ + Dodecanoyl-ACP + Malonyl-acyl-carrierprotein- -> CO2 + 3-oxotetradecanoyl-acp + ACP  (cytosol)
   Genes: NZ_CP036532_1_1339208_1340461 or NZ_CP036532_1_139637_140842 or NZ_CP036532_1_1434014_1434982 or NZ_CP036532_1_2526525_2527781 or NZ_CP036532_1_441983_443503 or NZ_CP036532_1_683691_682477 or NZ_CP036532_1_918124_916592

28. Acyl-[acyl-carrier protein]:NADP+ oxidoreductase (A-specific), EC 1.3.1.39, 1.3.1.10
   H+ + NADPH + trans-2,3-Dehydroacyl-[acyl-carrier protein] -> NADP + Acyl-[acyl-carrier protein]  (cytosol)
   Genes: NZ_CP036532_1_989057_988296

29. (3R)-3-Hydroxypalmitoyl-[acyl-carrier protein] hydro-lyase, EC 4.2.1.59, 4.2.1.58, 4.2.1.60, 4.2.1.61
   R-3-hydroxypalmitoyl-acyl-carrierprotein- <-> H2O + 2-Hexadecenoyl-[acyl-carrier protein]  (cytosol)
   Genes: NZ_CP036532_1_684224_683724

30. 3-oxoacyl-[acyl-carrier-protein] synthase (n-C12:1), EC 2.3.1.179, 2.3.1.41
   H+ + Malonyl-acyl-carrierprotein- + cis-dec-3-enoyl-[acyl-carrier protein] -> CO2 + ACP + 3-oxo-cis-dodec-5-enoyl-[acyl-carrier protein]  (cytosol)
   Genes: NZ_CP036532_1_1339208_1340461 or NZ_CP036532_1_139637_140842 or NZ_CP036532_1_2526525_2527781 or NZ_CP036532_1_683691_682477

31. 3-oxoacyl-[acyl-carrier-protein] reductase (n-C12:1), EC 1.1.1.100
   H+ + NADPH + 3-oxo-cis-dodec-5-enoyl-[acyl-carrier protein] <-> NADP + (R)-3-hydroxy-cis-dodec-5-enoyl-[acyl-carrier protein]  (cytosol)
   Genes: NZ_CP036532_1_1338063_1338797

32. 3-hydroxyacyl-[acyl-carrier-protein] dehydratase (n-C12:1), EC 4.2.1.59, 4.2.1.58, 4.2.1.60, 4.2.1.61
   (R)-3-hydroxy-cis-dodec-5-enoyl-[acyl-carrier protein] -> H2O + trans-3-cis-5-dodecenoyl-[acyl-carrier protein]  (cytosol)
   Genes: NZ_CP036532_1_684224_683724

33. 3-oxoacyl-[acyl-carrier-protein] synthase (n-C14:1), EC 2.3.1.179, 2.3.1.41
   H+ + Malonyl-acyl-carrierprotein- + cis-dodec-5-enoyl-[acyl-carrier protein] -> CO2 + ACP + 3-oxo-cis-myristol-7-eoyl-[acyl-carrier protein]  (cytosol)
   Genes: NZ_CP036532_1_1339208_1340461 or NZ_CP036532_1_139637_140842 or NZ_CP036532_1_2526525_2527781 or NZ_CP036532_1_683691_682477

34. 3-oxoacyl-[acyl-carrier-protein] reductase (n-C14:1), EC 1.1.1.100
   H+ + NADPH + 3-oxo-cis-myristol-7-eoyl-[acyl-carrier protein] <-> NADP + (R)-3-hydroxy-cis-myristol-7-eoyl-[acyl-carrier protein]  (cytosol)
   Genes: NZ_CP036532_1_1338063_1338797

35. 3-hydroxyacyl-[acyl-carrier-protein] dehydratase (n-C14:1), EC 4.2.1.59, 4.2.1.58, 4.2.1.60, 4.2.1.61
   (R)-3-hydroxy-cis-myristol-7-eoyl-[acyl-carrier protein] -> H2O + trans-3-cis-7-myristoleoyl-[acyl-carrier protein]  (cytosol)
   Genes: NZ_CP036532_1_684224_683724

36. 3-oxoacyl-[acyl-carrier-protein] synthase (n-C16:1), EC 2.3.1.179, 2.3.1.41
   H+ + Malonyl-acyl-carrierprotein- + Tetradecenoyl-ACP -> CO2 + ACP + 3-oxo-cis-palm-9-eoyl-[acyl-carrier protein]  (cytosol)
   Genes: NZ_CP036532_1_1339208_1340461 or NZ_CP036532_1_139637_140842 or NZ_CP036532_1_2526525_2527781 or NZ_CP036532_1_683691_682477

37. 3-oxoacyl-[acyl-carrier-protein] reductase (n-C16:1), EC 1.1.1.100
   H+ + NADPH + 3-oxo-cis-palm-9-eoyl-[acyl-carrier protein] <-> NADP + (R)-3-hydroxy-cis-palm-9-eoyl-[acyl-carrier protein]  (cytosol)
   Genes: NZ_CP036532_1_1338063_1338797

38. 3-hydroxyacyl-[acyl-carrier-protein] dehydratase (n-C16:1), EC 4.2.1.59, 4.2.1.58, 4.2.1.60, 4.2.1.61
   (R)-3-hydroxy-cis-palm-9-eoyl-[acyl-carrier protein] -> H2O + trans-3-cis-9-palmitoleoyl-[acyl-carrier protein]  (cytosol)
   Genes: NZ_CP036532_1_684224_683724

39. 3-oxoacyl-[acyl-carrier-protein] synthase (n-C18:1), EC 2.3.1.179, 2.3.1.41
   H+ + Malonyl-acyl-carrierprotein- + Hexadecenoyl-ACP -> CO2 + ACP + 3-oxo-cis-vacc-11-enoyl-[acyl-carrier protein]  (cytosol)
   Genes: NZ_CP036532_1_1339208_1340461 or NZ_CP036532_1_139637_140842 or NZ_CP036532_1_2526525_2527781 or NZ_CP036532_1_683691_682477

40. 3-oxoacyl-[acyl-carrier-protein] reductase (n-C18:1), EC 1.1.1.100
   H+ + NADPH + 3-oxo-cis-vacc-11-enoyl-[acyl-carrier protein] <-> NADP + (R)-3-hydroxy-cis-vacc-11-enoyl-[acyl-carrier protein]  (cytosol)
   Genes: NZ_CP036532_1_1338063_1338797

41. 3-hydroxyacyl-[acyl-carrier-protein] dehydratase (n-C18:1), EC 4.2.1.59, 4.2.1.58, 4.2.1.60, 4.2.1.61
   (R)-3-hydroxy-cis-vacc-11-enoyl-[acyl-carrier protein] -> H2O + trans-3-cis-11-vacceoyl-[acyl-carrier protein]  (cytosol)
   Genes: NZ_CP036532_1_684224_683724

42. b-ketoacyl synthetase (Iso-C14:0), EC 2.3.1.179, 2.3.1.41
   12 H+ + 8 NADPH + 4 Malonyl-acyl-carrierprotein- + Iso-C6:0 ACP -> 4 H2O + 4 CO2 + 8 NADP + 4 ACP + Iso-C14:0 ACP  (cytosol)
   Genes: NZ_CP036532_1_1339208_1340461 or NZ_CP036532_1_139637_140842 or NZ_CP036532_1_2526525_2527781 or NZ_CP036532_1_683691_682477

43. b-ketoacyl synthetase (Iso-C15:0), EC 2.3.1.179, 2.3.1.41
   12 H+ + 8 NADPH + 4 Malonyl-acyl-carrierprotein- + Iso-C7:0 ACP -> 4 H2O + 4 CO2 + 8 NADP + 4 ACP + iso-C15:0 ACP  (cytosol)
   Genes: NZ_CP036532_1_1339208_1340461 or NZ_CP036532_1_139637_140842 or NZ_CP036532_1_2526525_2527781 or NZ_CP036532_1_683691_682477

44. b-ketoacyl synthetase (C15:0), EC 2.3.1.179, 2.3.1.41
   15 H+ + 10 NADPH + 5 Malonyl-acyl-carrierprotein- + Fatty Acid (n-C5:0 ACP) -> 5 H2O + 5 CO2 + 10 NADP + 5 ACP + pentadecanoyl-ACP (n-C15:0ACP)  (cytosol)
   Genes: NZ_CP036532_1_1339208_1340461 or NZ_CP036532_1_139637_140842 or NZ_CP036532_1_2526525_2527781 or NZ_CP036532_1_683691_682477

45. b-ketoacyl synthetase (Iso-C16:0), EC 2.3.1.179, 2.3.1.41
   15 H+ + 10 NADPH + 5 Malonyl-acyl-carrierprotein- + Iso-C6:0 ACP -> 5 H2O + 5 CO2 + 10 NADP + 5 ACP + Iso-C16:0 ACP  (cytosol)
   Genes: NZ_CP036532_1_1339208_1340461 or NZ_CP036532_1_139637_140842 or NZ_CP036532_1_2526525_2527781 or NZ_CP036532_1_683691_682477

46. b-ketoacyl synthetase (C17:0), EC 2.3.1.179, 2.3.1.41
   18 H+ + 12 NADPH + 6 Malonyl-acyl-carrierprotein- + Fatty Acid (n-C5:0 ACP) -> 6 H2O + 6 CO2 + 12 NADP + 6 ACP + heptadecanoyl-ACP (n-C17:0ACP)  (cytosol)
   Genes: NZ_CP036532_1_1339208_1340461 or NZ_CP036532_1_139637_140842 or NZ_CP036532_1_2526525_2527781 or NZ_CP036532_1_683691_682477

47. MALONYL-ACPDECARBOX-RXN, EC 2.3.1.179, 2.3.1.41
   H+ + Malonyl-acyl-carrierprotein- -> CO2 + Acetyl-ACP  (cytosol)
   Genes: NZ_CP036532_1_1339208_1340461 or NZ_CP036532_1_139637_140842 or NZ_CP036532_1_2526525_2527781 or NZ_CP036532_1_683691_682477

48. Acyl-[acyl-carrier-protein]:malonyl-[acyl-carrier-protein] C-acyltransferase (decarboxylating), EC 2.3.1.179, 2.3.1.41
   H+ + Malonyl-acyl-carrierprotein- + Acetyl-ACP -> CO2 + Acetoacetyl-ACP + ACP  (cytosol)
   Genes: NZ_CP036532_1_1339208_1340461 or NZ_CP036532_1_139637_140842 or NZ_CP036532_1_1434014_1434982 or NZ_CP036532_1_2526525_2527781 or NZ_CP036532_1_441983_443503 or NZ_CP036532_1_683691_682477 or NZ_CP036532_1_918124_916592